Glycogen biosynthesis in Oceanidesulfovibrio indonesiensis

Class: Glycan biosynthesis. Proteins placed by automatic annotation (unreviewed entries).

Member: starch synthase (EC 2.4.1.21). Genes: glgA (DPQ33_01985, A0A7M3MKR1)
  [(1->4)-alpha-D-glucosyl](n) + ADP-alpha-D-glucose = [(1->4)-alpha-D-glucosyl](n+1) + ADP + H(+) [RHEA:18189]
Other members. Genes: glgB (DPQ33_07505, A0A7M3MGH1), glgB (DPQ33_01990, A0A7M3MKT8)
